MapMan bin: Protein homeostasis > proteolysis > metallopeptidase activities > M16 families
Species: Physcomitrium patens
Database: MapMan bin assignment (PLAZA 5.0)
Identifier: 19.4.5.4
Parent bin: Protein homeostasis > proteolysis > metallopeptidase activities
Child terms with annotated genes: Protein homeostasis > proteolysis > metallopeptidase activities > M16 families > peptidase (PQQL-like) (2); Protein homeostasis > proteolysis > metallopeptidase activities > M16 families > peptidase (Nardilysin-like) (7)

Protein homeostasis > proteolysis > metallopeptidase activities > M16 families > peptidase (PQQL-like) (2):
- LOC112272682 (zinc protease PQQL-like)
- Pp3c22_21190

Protein homeostasis > proteolysis > metallopeptidase activities > M16 families > peptidase (Nardilysin-like) (7):
- LOC112279591 (nardilysin-like)
- LOC112282066 (insulin-degrading enzyme-like 1, peroxisomal)
- LOC112282358 (nardilysin-like)
- LOC112287795 (insulin-degrading enzyme-like 1, peroxisomal)
- LOC112293272 (insulin-degrading enzyme-like 1, peroxisomal)
- Pp3c14_4240
- Pp3c14_4243
